# Fatty acid biosynthesis - Candidatus Liberibacter solanacearum
KEGG pathway lso00061
Organism: Candidatus Liberibacter solanacearum (Prokaryotes > Bacteria > Alphaproteobacteria > Liberibacter)
The steps and any description are KEGG's general ones. This genome's genes are matched to them by orthology.
Class: Metabolism > Lipid metabolism

## Fatty acid biosynthesis, elongation (module M00083, complete in this genome)
1. Acetyl-[acyl-carrier protein] + Malonyl-[acyl-carrier protein] => Acetoacetyl-[acp]. Acetyl-[acyl-carrier protein] + Malonyl-[acyl-carrier protein] <=> Acetoacetyl-[acp] + CO2 + Acyl-carrier protein (R04355, EC 2.3.1.179, 2.3.1.41). Catalysed by 3-oxoacyl-[acyl-carrier-protein] synthase I: CKC_01700; 3-oxoacyl-[acyl-carrier-protein] synthase II: CKC_05590.
2. Acetoacetyl-[acp] <=> (3R)-3-Hydroxybutanoyl-[acyl-carrier protein]. (3R)-3-Hydroxybutanoyl-[acyl-carrier protein] + NADP+ <=> Acetoacetyl-[acp] + NADPH + H+ (R04533, EC 1.1.1.100). Catalysed by 3-oxoacyl-[acyl-carrier protein] reductase: CKC_05600.
3. (3R)-3-Hydroxybutanoyl-[acyl-carrier protein] <=> But-2-enoyl-[acyl-carrier protein]. (3R)-3-Hydroxybutanoyl-[acyl-carrier protein] <=> But-2-enoyl-[acyl-carrier protein] + H2O (R04428, EC 4.2.1.59). Catalysed by 3-hydroxyacyl-[acyl-carrier protein] dehydratase / trans-2-decenoyl-[acyl-carrier protein] isomerase: CKC_01705; 3-hydroxyacyl-[acyl-carrier-protein] dehydratase: CKC_01185.
4. But-2-enoyl-[acyl-carrier protein] <=> Butyryl-[acp]. Butyryl-[acp] + NAD+ <=> But-2-enoyl-[acyl-carrier protein] + NADH + H+ (R04429, EC 1.3.1.9). Catalysed by enoyl-[acyl-carrier protein] reductase I: CKC_01695, CKC_04005. Alternatively: Butyryl-[acp] + NADP+ <=> But-2-enoyl-[acyl-carrier protein] + NADPH + H+ (R04430, EC 1.3.1.10). Catalysed by enoyl-[acyl-carrier protein] reductase I: CKC_01695, CKC_04005.
5. Butyryl-[acp] + Malonyl-[acyl-carrier protein] => 3-Oxohexanoyl-[acp]. Butyryl-[acp] + Malonyl-[acyl-carrier protein] <=> 3-Oxohexanoyl-[acp] + CO2 + Acyl-carrier protein (R04952, EC 2.3.1.179, 2.3.1.41). Catalysed by 3-oxoacyl-[acyl-carrier-protein] synthase I: CKC_01700; 3-oxoacyl-[acyl-carrier-protein] synthase II: CKC_05590.
6. 3-Oxohexanoyl-[acp] <=> (3R)-3-Hydroxyhexanoyl-[acyl-carrier protein]. (3R)-3-Hydroxyhexanoyl-[acyl-carrier protein] + NADP+ <=> 3-Oxohexanoyl-[acp] + NADPH + H+ (R04953, EC 1.1.1.100). Catalysed by 3-oxoacyl-[acyl-carrier protein] reductase: CKC_05600.
7. (3R)-3-Hydroxyhexanoyl-[acyl-carrier protein] <=> trans-Hex-2-enoyl-[acp]. (3R)-3-Hydroxyhexanoyl-[acyl-carrier protein] <=> trans-Hex-2-enoyl-[acp] + H2O (R04954, EC 4.2.1.59). Catalysed by 3-hydroxyacyl-[acyl-carrier protein] dehydratase / trans-2-decenoyl-[acyl-carrier protein] isomerase: CKC_01705; 3-hydroxyacyl-[acyl-carrier-protein] dehydratase: CKC_01185.
8. trans-Hex-2-enoyl-[acp] <=> Hexanoyl-[acp]. Hexanoyl-[acp] + NAD+ <=> trans-Hex-2-enoyl-[acp] + NADH + H+ (R04955, EC 1.3.1.9). Catalysed by enoyl-[acyl-carrier protein] reductase I: CKC_01695, CKC_04005. Alternatively: Hexanoyl-[acp] + NADP+ <=> trans-Hex-2-enoyl-[acp] + NADPH + H+ (R04956, EC 1.3.1.10). Catalysed by enoyl-[acyl-carrier protein] reductase I: CKC_01695, CKC_04005.
9. Hexanoyl-[acp] + Malonyl-[acyl-carrier protein] => 3-Oxooctanoyl-[acp]. Hexanoyl-[acp] + Malonyl-[acyl-carrier protein] <=> 3-Oxooctanoyl-[acp] + CO2 + Acyl-carrier protein (R04957, EC 2.3.1.179, 2.3.1.41). Catalysed by 3-oxoacyl-[acyl-carrier-protein] synthase I: CKC_01700; 3-oxoacyl-[acyl-carrier-protein] synthase II: CKC_05590.
10. 3-Oxooctanoyl-[acp] <=> (3R)-3-Hydroxyoctanoyl-[acyl-carrier protein]. (3R)-3-Hydroxyoctanoyl-[acyl-carrier protein] + NADP+ <=> 3-Oxooctanoyl-[acp] + NADPH + H+ (R04536, EC 1.1.1.100). Catalysed by 3-oxoacyl-[acyl-carrier protein] reductase: CKC_05600.
11. (3R)-3-Hydroxyoctanoyl-[acyl-carrier protein] <=> trans-Oct-2-enoyl-[acp]. (3R)-3-Hydroxyoctanoyl-[acyl-carrier protein] <=> trans-Oct-2-enoyl-[acp] + H2O (R04537, EC 4.2.1.59). Catalysed by 3-hydroxyacyl-[acyl-carrier protein] dehydratase / trans-2-decenoyl-[acyl-carrier protein] isomerase: CKC_01705; 3-hydroxyacyl-[acyl-carrier-protein] dehydratase: CKC_01185.
12. trans-Oct-2-enoyl-[acp] <=> Octanoyl-[acp]. Octanoyl-[acp] + NAD+ <=> trans-Oct-2-enoyl-[acp] + NADH + H+ (R04958, EC 1.3.1.9). Catalysed by enoyl-[acyl-carrier protein] reductase I: CKC_01695, CKC_04005. Alternatively: Octanoyl-[acp] + NADP+ <=> trans-Oct-2-enoyl-[acp] + NADPH + H+ (R04959, EC 1.3.1.10). Catalysed by enoyl-[acyl-carrier protein] reductase I: CKC_01695, CKC_04005.
13. Octanoyl-[acp] + Malonyl-[acyl-carrier protein] => 3-Oxodecanoyl-[acp]. Octanoyl-[acp] + Malonyl-[acyl-carrier protein] <=> 3-Oxodecanoyl-[acp] + CO2 + Acyl-carrier protein (R04960, EC 2.3.1.179, 2.3.1.41). Catalysed by 3-oxoacyl-[acyl-carrier-protein] synthase I: CKC_01700; 3-oxoacyl-[acyl-carrier-protein] synthase II: CKC_05590.
14. 3-Oxodecanoyl-[acp] <=> (3R)-3-Hydroxydecanoyl-[acyl-carrier protein]. (3R)-3-Hydroxydecanoyl-[acyl-carrier protein] + NADP+ <=> 3-Oxodecanoyl-[acp] + NADPH (R04534, EC 1.1.1.100). Catalysed by 3-oxoacyl-[acyl-carrier protein] reductase: CKC_05600.
15. (3R)-3-Hydroxydecanoyl-[acyl-carrier protein] <=> trans-Dec-2-enoyl-[acp]. (3R)-3-Hydroxydecanoyl-[acyl-carrier protein] <=> trans-Dec-2-enoyl-[acp] + H2O (R04535, EC 4.2.1.59). Catalysed by 3-hydroxyacyl-[acyl-carrier protein] dehydratase / trans-2-decenoyl-[acyl-carrier protein] isomerase: CKC_01705; 3-hydroxyacyl-[acyl-carrier-protein] dehydratase: CKC_01185.
16. trans-Dec-2-enoyl-[acp] <=> Decanoyl-[acp]. Decanoyl-[acp] + NAD+ <=> trans-Dec-2-enoyl-[acp] + NADH + H+ (R04961, EC 1.3.1.9). Catalysed by enoyl-[acyl-carrier protein] reductase I: CKC_01695, CKC_04005. Alternatively: Decanoyl-[acp] + NADP+ <=> trans-Dec-2-enoyl-[acp] + NADPH + H+ (R04962, EC 1.3.1.10). Catalysed by enoyl-[acyl-carrier protein] reductase I: CKC_01695, CKC_04005.
17. Decanoyl-[acp] + Malonyl-[acyl-carrier protein] => 3-Oxododecanoyl-[acp]. Decanoyl-[acp] + Malonyl-[acyl-carrier protein] <=> 3-Oxododecanoyl-[acp] + CO2 + Acyl-carrier protein (R04963, EC 2.3.1.179, 2.3.1.41). Catalysed by 3-oxoacyl-[acyl-carrier-protein] synthase I: CKC_01700; 3-oxoacyl-[acyl-carrier-protein] synthase II: CKC_05590.
18. 3-Oxododecanoyl-[acp] <=> (3R)-3-Hydroxydodecanoyl-[acyl-carrier protein]. (3R)-3-Hydroxydodecanoyl-[acyl-carrier protein] + NADP+ <=> 3-Oxododecanoyl-[acp] + NADPH + H+ (R04964, EC 1.1.1.100). Catalysed by 3-oxoacyl-[acyl-carrier protein] reductase: CKC_05600.
19. (3R)-3-Hydroxydodecanoyl-[acyl-carrier protein] <=> trans-Dodec-2-enoyl-[acp]. (3R)-3-Hydroxydodecanoyl-[acyl-carrier protein] <=> trans-Dodec-2-enoyl-[acp] + H2O (R04965, EC 4.2.1.59). Catalysed by 3-hydroxyacyl-[acyl-carrier protein] dehydratase / trans-2-decenoyl-[acyl-carrier protein] isomerase: CKC_01705; 3-hydroxyacyl-[acyl-carrier-protein] dehydratase: CKC_01185.
20. trans-Dodec-2-enoyl-[acp] <=> Dodecanoyl-[acyl-carrier protein]. Dodecanoyl-[acyl-carrier protein] + NAD+ <=> trans-Dodec-2-enoyl-[acp] + NADH + H+ (R04724, EC 1.3.1.9). Catalysed by enoyl-[acyl-carrier protein] reductase I: CKC_01695, CKC_04005. Alternatively: Dodecanoyl-[acyl-carrier protein] + NADP+ <=> trans-Dodec-2-enoyl-[acp] + NADPH + H+ (R04725, EC 1.3.1.10). Catalysed by enoyl-[acyl-carrier protein] reductase I: CKC_01695, CKC_04005.
21. Dodecanoyl-[acyl-carrier protein] + Malonyl-[acyl-carrier protein] => 3-Oxotetradecanoyl-[acp]. Dodecanoyl-[acyl-carrier protein] + Malonyl-[acyl-carrier protein] <=> 3-Oxotetradecanoyl-[acp] + CO2 + Acyl-carrier protein (R04726, EC 2.3.1.179, 2.3.1.41). Catalysed by 3-oxoacyl-[acyl-carrier-protein] synthase I: CKC_01700; 3-oxoacyl-[acyl-carrier-protein] synthase II: CKC_05590.
22. 3-Oxotetradecanoyl-[acp] <=> (3R)-3-Hydroxytetradecanoyl-[acyl-carrier protein]. (3R)-3-Hydroxytetradecanoyl-[acyl-carrier protein] + NADP+ <=> 3-Oxotetradecanoyl-[acp] + NADPH + H+ (R04566, EC 1.1.1.100). Catalysed by 3-oxoacyl-[acyl-carrier protein] reductase: CKC_05600.
23. (3R)-3-Hydroxytetradecanoyl-[acyl-carrier protein] <=> trans-Tetradec-2-enoyl-[acp]. (3R)-3-Hydroxytetradecanoyl-[acyl-carrier protein] <=> trans-Tetradec-2-enoyl-[acp] + H2O (R04568, EC 4.2.1.59). Catalysed by 3-hydroxyacyl-[acyl-carrier protein] dehydratase / trans-2-decenoyl-[acyl-carrier protein] isomerase: CKC_01705; 3-hydroxyacyl-[acyl-carrier-protein] dehydratase: CKC_01185.
24. trans-Tetradec-2-enoyl-[acp] <=> Tetradecanoyl-[acp]. Tetradecanoyl-[acp] + NAD+ <=> trans-Tetradec-2-enoyl-[acp] + NADH + H+ (R04966, EC 1.3.1.9). Catalysed by enoyl-[acyl-carrier protein] reductase I: CKC_01695, CKC_04005. Alternatively: Tetradecanoyl-[acp] + NADP+ <=> trans-Tetradec-2-enoyl-[acp] + NADPH + H+ (R04967, EC 1.3.1.10). Catalysed by enoyl-[acyl-carrier protein] reductase I: CKC_01695, CKC_04005.
25. Tetradecanoyl-[acp] + Malonyl-[acyl-carrier protein] => 3-Oxohexadecanoyl-[acp]. Tetradecanoyl-[acp] + Malonyl-[acyl-carrier protein] <=> 3-Oxohexadecanoyl-[acp] + CO2 + Acyl-carrier protein (R04968, EC 2.3.1.179, 2.3.1.41). Catalysed by 3-oxoacyl-[acyl-carrier-protein] synthase I: CKC_01700; 3-oxoacyl-[acyl-carrier-protein] synthase II: CKC_05590.
26. 3-Oxohexadecanoyl-[acp] <=> (3R)-3-Hydroxypalmitoyl-[acyl-carrier protein]. (3R)-3-Hydroxypalmitoyl-[acyl-carrier protein] + NADP+ <=> 3-Oxohexadecanoyl-[acp] + NADPH + H+ (R04543, EC 1.1.1.100). Catalysed by 3-oxoacyl-[acyl-carrier protein] reductase: CKC_05600.
27. (3R)-3-Hydroxypalmitoyl-[acyl-carrier protein] <=> trans-Hexadec-2-enoyl-[acp]. (3R)-3-Hydroxypalmitoyl-[acyl-carrier protein] <=> trans-Hexadec-2-enoyl-[acp] + H2O (R04544, EC 4.2.1.59). Catalysed by 3-hydroxyacyl-[acyl-carrier protein] dehydratase / trans-2-decenoyl-[acyl-carrier protein] isomerase: CKC_01705; 3-hydroxyacyl-[acyl-carrier-protein] dehydratase: CKC_01185.
28. trans-Hexadec-2-enoyl-[acp] <=> Hexadecanoyl-[acp]. Hexadecanoyl-[acp] + NAD+ <=> trans-Hexadec-2-enoyl-[acp] + NADH + H+ (R04969, EC 1.3.1.9). Catalysed by enoyl-[acyl-carrier protein] reductase I: CKC_01695, CKC_04005. Alternatively: Hexadecanoyl-[acp] + NADP+ <=> trans-Hexadec-2-enoyl-[acp] + NADPH + H+ (R04970, EC 1.3.1.10). Catalysed by enoyl-[acyl-carrier protein] reductase I: CKC_01695, CKC_04005.

## Fatty acid biosynthesis, initiation (module M00082, complete in this genome)
1. Acetyl-CoA <=> Malonyl-CoA. ATP + Acetyl-CoA + HCO3- <=> ADP + Orthophosphate + Malonyl-CoA (R00742, EC 6.4.1.2). Catalysed by acetyl-CoA carboxylase, biotin carboxylase subunit: CKC_05405; acetyl-CoA carboxylase carboxyl transferase subunit alpha: CKC_00155; acetyl-CoA carboxylase carboxyl transferase subunit beta: CKC_01465; acetyl-CoA carboxylase biotin carboxyl carrier protein: CKC_05400.
2. Malonyl-CoA => Malonyl-[acyl-carrier protein]. Malonyl-CoA + Acyl-carrier protein <=> CoA + Malonyl-[acyl-carrier protein] (R01626, EC 2.3.1.39). Catalysed by [acyl-carrier-protein] S-malonyltransferase: CKC_05605.
3. From the substrate of step 1: Acetyl-CoA => Acetyl-[acyl-carrier protein]. Reaction R01624. No gene is listed for this step.
4. Acetyl-[acyl-carrier protein] + Malonyl-[acyl-carrier protein] => Acetoacetyl-[acp]. Reaction R04355 (CKC_01700, CKC_05590), as in step 1 of module M00083.
- Alternative to steps 3-4: Acetyl-CoA + Malonyl-[acyl-carrier protein] => Acetoacetyl-[acp]. Acetyl-CoA + Malonyl-[acyl-carrier protein] <=> Acetoacetyl-[acp] + CoA + CO2 (R10707, EC 2.3.1.180). Catalysed by 3-oxoacyl-[acyl-carrier-protein] synthase III: CKC_01520, CKC_02840.

## Further reactions
- Acyl-[acyl-carrier protein] + Malonyl-[acyl-carrier protein] => 3-Oxoacyl-[acyl-carrier protein]. Acyl-[acyl-carrier protein] + Malonyl-[acyl-carrier protein] <=> 3-Oxoacyl-[acyl-carrier protein] + CO2 + Acyl-carrier protein (R02768, EC 2.3.1.179, 2.3.1.41). Catalysed by 3-oxoacyl-[acyl-carrier-protein] synthase I: CKC_01700; 3-oxoacyl-[acyl-carrier-protein] synthase II: CKC_05590.
- 3-Oxoacyl-[acyl-carrier protein] <=> (3R)-3-Hydroxyacyl-[acyl-carrier protein]. (3R)-3-Hydroxyacyl-[acyl-carrier protein] + NADP+ <=> 3-Oxoacyl-[acyl-carrier protein] + NADPH + H+ (R02767, EC 1.1.1.100). Catalysed by 3-oxoacyl-[acyl-carrier protein] reductase: CKC_05600.
- (3R)-3-Hydroxyacyl-[acyl-carrier protein] <=> trans-2,3-Dehydroacyl-[acyl-carrier protein]. (3R)-3-Hydroxyacyl-[acyl-carrier protein] <=> trans-2,3-Dehydroacyl-[acyl-carrier protein] + H2O (R10208, EC 4.2.1.59). Catalysed by 3-hydroxyacyl-[acyl-carrier protein] dehydratase / trans-2-decenoyl-[acyl-carrier protein] isomerase: CKC_01705; 3-hydroxyacyl-[acyl-carrier-protein] dehydratase: CKC_01185.
- trans-2,3-Dehydroacyl-[acyl-carrier protein] <=> Acyl-[acyl-carrier protein]. Acyl-[acyl-carrier protein] + NAD+ <=> trans-2,3-Dehydroacyl-[acyl-carrier protein] + NADH + H+ (R01403, EC 1.3.1.9). Catalysed by enoyl-[acyl-carrier protein] reductase I: CKC_01695, CKC_04005.
- trans-2,3-Dehydroacyl-[acyl-carrier protein] <=> Acyl-[acyl-carrier protein]. Acyl-[acyl-carrier protein] + NADP+ <=> trans-2,3-Dehydroacyl-[acyl-carrier protein] + NADPH + H+ (R01404, EC 1.3.1.10). Catalysed by enoyl-[acyl-carrier protein] reductase I: CKC_01695, CKC_04005.
- Hexadecanoyl-[acp] + Malonyl-[acyl-carrier protein] => 3-Oxostearoyl-[acp]. Hexadecanoyl-[acp] + Malonyl-[acyl-carrier protein] <=> 3-Oxostearoyl-[acp] + Acyl-carrier protein + CO2 (R07762, EC 2.3.1.179, 2.3.1.41). Catalysed by 3-oxoacyl-[acyl-carrier-protein] synthase I: CKC_01700; 3-oxoacyl-[acyl-carrier-protein] synthase II: CKC_05590.
- 3-Oxostearoyl-[acp] <=> (3R)-3-Hydroxyoctadecanoyl-[acyl-carrier protein]. 3-Oxostearoyl-[acp] + NADPH + H+ <=> (3R)-3-Hydroxyoctadecanoyl-[acyl-carrier protein] + NADP+ (R07763, EC 1.1.1.100). Catalysed by 3-oxoacyl-[acyl-carrier protein] reductase: CKC_05600.
- (3R)-3-Hydroxyoctadecanoyl-[acyl-carrier protein] <=> (2E)-Octadecenoyl-[acp]. (3R)-3-Hydroxyoctadecanoyl-[acyl-carrier protein] <=> (2E)-Octadecenoyl-[acp] + H2O (R07764, EC 2.3.1.-, 4.2.1.-). Catalysed by 3-hydroxyacyl-[acyl-carrier-protein] dehydratase: CKC_01185.
- (2E)-Octadecenoyl-[acp] <=> Octadecanoyl-[acyl-carrier protein]. (2E)-Octadecenoyl-[acp] + NADH + H+ <=> Octadecanoyl-[acyl-carrier protein] + NAD+ (R07765, EC 1.3.1.9). Catalysed by enoyl-[acyl-carrier protein] reductase I: CKC_01695, CKC_04005.
- trans-Dec-2-enoyl-[acp] <=> cis-Dec-3-enoyl-[acp] (R07639, EC 5.3.3.14). Catalysed by 3-hydroxyacyl-[acyl-carrier protein] dehydratase / trans-2-decenoyl-[acyl-carrier protein] isomerase: CKC_01705.

## Other genes on the map
- CKC_05595: acyl carrier protein [K02078]

## Modules complete in this genome
- Fatty acid biosynthesis, initiation (M00082)
- Fatty acid biosynthesis, elongation (M00083)
